# ORUFI03G05330 targets (part 5 of 7)

Organism: Oryza rufipogon
Source: PlantRegMap
Method: promoter scan with the factor's binding motif, no further support

Genes with the motif in their promoter, continued:
ORUFI06G14500, ORUFI06G14580, ORUFI06G14630, ORUFI06G14670, ORUFI06G14700, ORUFI06G14740, ORUFI06G14750, ORUFI06G14810, ORUFI06G14910, ORUFI06G14920, ORUFI06G14940, ORUFI06G15050, ORUFI06G15080, ORUFI06G15110, ORUFI06G15130, ORUFI06G15140, ORUFI06G15180, ORUFI06G15220, ORUFI06G15230, ORUFI06G15270, ORUFI06G15300, ORUFI06G15310, ORUFI06G15330, ORUFI06G15350, ORUFI06G15420,
ORUFI06G15430, ORUFI06G15450, ORUFI06G15470, ORUFI06G15550, ORUFI06G15570, ORUFI06G15580, ORUFI06G15590, ORUFI06G15630, ORUFI06G15650, ORUFI06G15670, ORUFI06G15700, ORUFI06G15770, ORUFI06G15800, ORUFI06G15820, ORUFI06G15830, ORUFI06G15880, ORUFI06G15980, ORUFI06G16010, ORUFI06G16040, ORUFI06G16060, ORUFI06G16070, ORUFI06G16140, ORUFI06G16150, ORUFI06G16170, ORUFI06G16180,
ORUFI06G16240, ORUFI06G16380, ORUFI06G16390, ORUFI06G16400, ORUFI06G16470, ORUFI06G16510, ORUFI06G16550, ORUFI06G16620, ORUFI06G16640, ORUFI06G16650, ORUFI06G16730, ORUFI06G16750, ORUFI06G16760, ORUFI06G16820, ORUFI06G16830, ORUFI06G16890, ORUFI06G16930, ORUFI06G16940, ORUFI06G16960, ORUFI06G16980, ORUFI06G16990, ORUFI06G17000, ORUFI06G17030, ORUFI06G17040, ORUFI06G17170,
ORUFI06G17190, ORUFI06G17200, ORUFI06G17210, ORUFI06G17260, ORUFI06G17280, ORUFI06G17330, ORUFI06G17370, ORUFI06G17380, ORUFI06G17390, ORUFI06G17400, ORUFI06G17480, ORUFI06G17490, ORUFI06G17700, ORUFI06G17770, ORUFI06G17800, ORUFI06G17810, ORUFI06G17840, ORUFI06G17880, ORUFI06G17890, ORUFI06G17930, ORUFI06G17940, ORUFI06G17950, ORUFI06G17960, ORUFI06G17970, ORUFI06G18110,
ORUFI06G18120, ORUFI06G18150, ORUFI06G18160, ORUFI06G18190, ORUFI06G18200, ORUFI06G18210, ORUFI06G18230, ORUFI06G18290, ORUFI06G18340, ORUFI06G18350, ORUFI06G18390, ORUFI06G18430, ORUFI06G18450, ORUFI06G18460, ORUFI06G18490, ORUFI06G18500, ORUFI06G18570, ORUFI06G18670, ORUFI06G18760, ORUFI06G18840, ORUFI06G18860, ORUFI06G18890, ORUFI06G18900, ORUFI06G18930, ORUFI06G18950,
ORUFI06G18980, ORUFI06G19030, ORUFI06G19100, ORUFI06G19120, ORUFI06G19130, ORUFI06G19170, ORUFI06G19240, ORUFI06G19250, ORUFI06G19290, ORUFI06G19310, ORUFI06G19340, ORUFI06G19350, ORUFI06G19360, ORUFI06G19370, ORUFI06G19380, ORUFI06G19410, ORUFI06G19420, ORUFI06G19440, ORUFI06G19470, ORUFI06G19520, ORUFI06G19530, ORUFI06G19590, ORUFI06G19600, ORUFI06G19620, ORUFI06G19630,
ORUFI06G19640, ORUFI06G19680, ORUFI06G19760, ORUFI06G19770, ORUFI06G19780, ORUFI06G19790, ORUFI06G19800, ORUFI06G19860, ORUFI06G19870, ORUFI06G19880, ORUFI06G19960, ORUFI06G19970, ORUFI06G19980, ORUFI06G19990, ORUFI06G20030, ORUFI06G20040, ORUFI06G20070, ORUFI06G20090, ORUFI06G20100, ORUFI06G20120, ORUFI06G20130, ORUFI06G20140, ORUFI06G20150, ORUFI06G20160, ORUFI06G20210,
ORUFI06G20250, ORUFI06G20270, ORUFI06G20290, ORUFI06G20310, ORUFI06G20370, ORUFI06G20420, ORUFI06G20440, ORUFI06G20470, ORUFI06G20480, ORUFI06G20540, ORUFI06G20590, ORUFI06G20610, ORUFI06G20620, ORUFI06G20630, ORUFI06G20660, ORUFI06G20680, ORUFI06G20700, ORUFI06G20730, ORUFI06G20790, ORUFI06G20800, ORUFI06G20920, ORUFI06G21010, ORUFI06G21020, ORUFI06G21050, ORUFI06G21170,
ORUFI06G21180, ORUFI06G21260, ORUFI06G21310, ORUFI06G21320, ORUFI06G21340, ORUFI06G21350, ORUFI06G21360, ORUFI06G21370, ORUFI06G21380, ORUFI06G21400, ORUFI06G21440, ORUFI06G21450, ORUFI06G21480, ORUFI06G21490, ORUFI06G21510, ORUFI06G21530, ORUFI06G21540, ORUFI06G21550, ORUFI06G21560, ORUFI06G21590, ORUFI06G21600, ORUFI06G21640, ORUFI06G21670, ORUFI06G21690, ORUFI06G21730,
ORUFI06G21740, ORUFI06G21760, ORUFI06G21850, ORUFI06G21860, ORUFI06G21910, ORUFI06G21920, ORUFI06G21940, ORUFI06G21970, ORUFI06G21990, ORUFI06G22100, ORUFI06G22160, ORUFI06G22190, ORUFI06G22260, ORUFI06G22310, ORUFI06G22360, ORUFI06G22380, ORUFI06G22390, ORUFI06G22400, ORUFI06G22410, ORUFI06G22420, ORUFI06G22430, ORUFI06G22460, ORUFI06G22470, ORUFI06G22510, ORUFI06G22520,
ORUFI06G22530, ORUFI06G22590, ORUFI06G22600, ORUFI06G22660, ORUFI06G22730, ORUFI06G22770, ORUFI06G22790, ORUFI06G22870, ORUFI06G22880, ORUFI06G22900, ORUFI06G22910, ORUFI06G22920, ORUFI06G22930, ORUFI06G22950, ORUFI06G22960, ORUFI06G22990, ORUFI06G23020, ORUFI06G23040, ORUFI06G23050, ORUFI06G23190, ORUFI06G23240, ORUFI06G23250, ORUFI06G23270, ORUFI06G23330, ORUFI06G23350,
ORUFI06G23360, ORUFI06G23400, ORUFI06G23410, ORUFI06G23430, ORUFI06G23460, ORUFI06G23470, ORUFI06G23500, ORUFI06G23550, ORUFI06G23560, ORUFI06G23570, ORUFI06G23580, ORUFI06G23600, ORUFI06G23610, ORUFI06G23620, ORUFI06G23650, ORUFI06G23660, ORUFI06G23670, ORUFI06G23720, ORUFI06G23750, ORUFI06G23760, ORUFI06G23770, ORUFI06G23810, ORUFI06G23820, ORUFI06G23830, ORUFI06G23870,
ORUFI06G23890, ORUFI06G23910, ORUFI06G23920, ORUFI06G23960, ORUFI06G23970, ORUFI06G23980, ORUFI06G24020, ORUFI06G24100, ORUFI06G24110, ORUFI06G24160, ORUFI06G24170, ORUFI06G24230, ORUFI06G24250, ORUFI06G24260, ORUFI06G24270, ORUFI06G24280, ORUFI06G24340, ORUFI06G24370, ORUFI06G24410, ORUFI06G24420, ORUFI06G24430, ORUFI06G24460, ORUFI06G24470, ORUFI06G24500, ORUFI06G24520,
ORUFI06G24570, ORUFI06G24590, ORUFI06G24630, ORUFI06G24660, ORUFI06G24670, ORUFI06G24680, ORUFI06G24720, ORUFI06G24740, ORUFI06G24750, ORUFI06G24760, ORUFI06G24870, ORUFI06G24960, ORUFI06G24970, ORUFI06G24990, ORUFI06G25010, ORUFI06G25030, ORUFI06G25040, ORUFI06G25050, ORUFI06G25060, ORUFI06G25100, ORUFI06G25170, ORUFI06G25200, ORUFI06G25230, ORUFI06G25240, ORUFI06G25250,
ORUFI06G25260, ORUFI06G25320, ORUFI06G25330, ORUFI06G25340, ORUFI06G25450, ORUFI06G25460, ORUFI06G25470, ORUFI06G25560, ORUFI06G25590, ORUFI06G25600, ORUFI06G25640, ORUFI06G25650, ORUFI06G25670, ORUFI06G25680, ORUFI06G25710, ORUFI06G25730, ORUFI06G25770, ORUFI06G25800, ORUFI06G25810, ORUFI06G25820, ORUFI06G25830, ORUFI06G25840, ORUFI06G25860, ORUFI06G25900, ORUFI06G25950,
ORUFI06G25960, ORUFI06G25990, ORUFI06G26000, ORUFI06G26060, ORUFI06G26070, ORUFI06G26100, ORUFI06G26150, ORUFI06G26170, ORUFI06G26180, ORUFI06G26200, ORUFI06G26220, ORUFI06G26230, ORUFI06G26280, ORUFI06G26310, ORUFI06G26330, ORUFI06G26390, ORUFI06G26550, ORUFI06G26560, ORUFI06G26590, ORUFI06G26600, ORUFI06G26620, ORUFI06G26630, ORUFI06G26640, ORUFI06G26650, ORUFI06G26670,
ORUFI06G26690, ORUFI06G26700, ORUFI06G26740, ORUFI06G26750, ORUFI06G26760, ORUFI06G26800, ORUFI06G26840, ORUFI06G26850, ORUFI06G26900, ORUFI06G26910, ORUFI06G26930, ORUFI06G26960, ORUFI06G27000, ORUFI06G27030, ORUFI06G27070, ORUFI06G27090, ORUFI06G27100, ORUFI06G27110, ORUFI06G27140, ORUFI06G27150, ORUFI06G27200, ORUFI06G27210, ORUFI06G27220, ORUFI06G27230, ORUFI06G27250,
ORUFI06G27270, ORUFI06G27280, ORUFI06G27370, ORUFI06G27380, ORUFI06G27420, ORUFI06G27430, ORUFI06G27440, ORUFI06G27450, ORUFI06G27460, ORUFI06G27490, ORUFI06G27570, ORUFI06G27630, ORUFI06G27670, ORUFI06G27680, ORUFI06G27690, ORUFI06G27710, ORUFI06G27720, ORUFI06G27770, ORUFI06G27800, ORUFI06G27810, ORUFI06G27920, ORUFI06G27940, ORUFI06G27960, ORUFI06G27970, ORUFI06G27980,
ORUFI06G27990, ORUFI06G28030, ORUFI06G28040, ORUFI06G28080, ORUFI06G28100, ORUFI06G28110, ORUFI06G28140, ORUFI06G28160, ORUFI06G28190, ORUFI06G28210, ORUFI06G28230, ORUFI06G28240, ORUFI06G28250, ORUFI06G28280, ORUFI06G28320, ORUFI06G28330, ORUFI06G28360, ORUFI06G28380, ORUFI06G28440, ORUFI06G28480, ORUFI06G28520, ORUFI06G28540, ORUFI06G28630, ORUFI06G28640, ORUFI06G28660,
ORUFI06G28690, ORUFI06G28710, ORUFI06G28730, ORUFI06G28770, ORUFI06G28790, ORUFI06G28860, ORUFI06G28910, ORUFI06G28930, ORUFI06G28940, ORUFI06G28960, ORUFI06G28980, ORUFI06G28990, ORUFI06G29000, ORUFI06G29040, ORUFI06G29050, ORUFI06G29070, ORUFI06G29080, ORUFI06G29160, ORUFI06G29190, ORUFI06G29200, ORUFI06G29220, ORUFI06G29230, ORUFI06G29260, ORUFI06G29270, ORUFI06G29280,
ORUFI06G29330, ORUFI06G29350, ORUFI06G29390, ORUFI06G29400, ORUFI06G29430, ORUFI06G29440, ORUFI06G29470, ORUFI06G29480, ORUFI06G29500, ORUFI06G29520, ORUFI06G29540, ORUFI06G29660, ORUFI06G29680, ORUFI06G29690, ORUFI06G29700, ORUFI06G29710, ORUFI06G29730, ORUFI06G29780, ORUFI06G29790, ORUFI06G29800, ORUFI06G29840, ORUFI06G29870, ORUFI06G29910, ORUFI06G29960, ORUFI06G29970,
ORUFI06G30050, ORUFI06G30080, ORUFI06G30090, ORUFI06G30150, ORUFI06G30160, ORUFI06G30170, ORUFI06G30200, ORUFI06G30210, ORUFI06G30230, ORUFI06G30250, ORUFI06G30300, ORUFI06G30330, ORUFI07G00040, ORUFI07G00090, ORUFI07G00110, ORUFI07G00120, ORUFI07G00130, ORUFI07G00140, ORUFI07G00150, ORUFI07G00180, ORUFI07G00190, ORUFI07G00230, ORUFI07G00240, ORUFI07G00260, ORUFI07G00280,
ORUFI07G00300, ORUFI07G00360, ORUFI07G00440, ORUFI07G00450, ORUFI07G00510, ORUFI07G00530, ORUFI07G00560, ORUFI07G00570, ORUFI07G00630, ORUFI07G00650, ORUFI07G00690, ORUFI07G00710, ORUFI07G00770, ORUFI07G00800, ORUFI07G00830, ORUFI07G00840, ORUFI07G00870, ORUFI07G00880, ORUFI07G00920, ORUFI07G00940, ORUFI07G00950, ORUFI07G00990, ORUFI07G01010, ORUFI07G01050, ORUFI07G01060,
ORUFI07G01100, ORUFI07G01180, ORUFI07G01190, ORUFI07G01240, ORUFI07G01360, ORUFI07G01370, ORUFI07G01380, ORUFI07G01400, ORUFI07G01410, ORUFI07G01450, ORUFI07G01480, ORUFI07G01490, ORUFI07G01500, ORUFI07G01550, ORUFI07G01560, ORUFI07G01570, ORUFI07G01580, ORUFI07G01610, ORUFI07G01620, ORUFI07G01640, ORUFI07G01650, ORUFI07G01660, ORUFI07G01670, ORUFI07G01680, ORUFI07G01760,
ORUFI07G01780, ORUFI07G01970, ORUFI07G01990, ORUFI07G02020, ORUFI07G02030, ORUFI07G02050, ORUFI07G02060, ORUFI07G02080, ORUFI07G02090, ORUFI07G02100, ORUFI07G02130, ORUFI07G02140, ORUFI07G02170, ORUFI07G02190, ORUFI07G02200, ORUFI07G02210, ORUFI07G02230, ORUFI07G02240, ORUFI07G02270, ORUFI07G02330, ORUFI07G02360, ORUFI07G02400, ORUFI07G02410, ORUFI07G02500, ORUFI07G02510,
ORUFI07G02520, ORUFI07G02550, ORUFI07G02560, ORUFI07G02580, ORUFI07G02610, ORUFI07G02620, ORUFI07G02630, ORUFI07G02640, ORUFI07G02660, ORUFI07G02700, ORUFI07G02840, ORUFI07G02870, ORUFI07G02910, ORUFI07G02920, ORUFI07G02940, ORUFI07G02980, ORUFI07G03010, ORUFI07G03020, ORUFI07G03040, ORUFI07G03050, ORUFI07G03070, ORUFI07G03100, ORUFI07G03110, ORUFI07G03120, ORUFI07G03130,
ORUFI07G03150, ORUFI07G03160, ORUFI07G03170, ORUFI07G03180, ORUFI07G03190, ORUFI07G03200, ORUFI07G03210, ORUFI07G03220, ORUFI07G03230, ORUFI07G03250, ORUFI07G03290, ORUFI07G03300, ORUFI07G03320, ORUFI07G03330, ORUFI07G03410, ORUFI07G03460, ORUFI07G03480, ORUFI07G03510, ORUFI07G03530, ORUFI07G03590, ORUFI07G03600, ORUFI07G03610, ORUFI07G03620, ORUFI07G03640, ORUFI07G03690,
ORUFI07G03700, ORUFI07G03780, ORUFI07G03790, ORUFI07G03840, ORUFI07G03850, ORUFI07G03900, ORUFI07G03910, ORUFI07G03920, ORUFI07G03960, ORUFI07G04020, ORUFI07G04060, ORUFI07G04070, ORUFI07G04110, ORUFI07G04120, ORUFI07G04170, ORUFI07G04180, ORUFI07G04200, ORUFI07G04210, ORUFI07G04230, ORUFI07G04270, ORUFI07G04290, ORUFI07G04300, ORUFI07G04310, ORUFI07G04350, ORUFI07G04360,
ORUFI07G04380, ORUFI07G04420, ORUFI07G04430, ORUFI07G04450, ORUFI07G04470, ORUFI07G04490, ORUFI07G04500, ORUFI07G04510, ORUFI07G04520, ORUFI07G04550, ORUFI07G04650, ORUFI07G04680, ORUFI07G04690, ORUFI07G04700, ORUFI07G04710, ORUFI07G04770, ORUFI07G04780, ORUFI07G04790, ORUFI07G04800, ORUFI07G04810, ORUFI07G04830, ORUFI07G04850, ORUFI07G04930, ORUFI07G04940, ORUFI07G04970,
ORUFI07G04980, ORUFI07G05030, ORUFI07G05040, ORUFI07G05050, ORUFI07G05110, ORUFI07G05120, ORUFI07G05150, ORUFI07G05160, ORUFI07G05190, ORUFI07G05200, ORUFI07G05240, ORUFI07G05260, ORUFI07G05310, ORUFI07G05330, ORUFI07G05350, ORUFI07G05360, ORUFI07G05400, ORUFI07G05410, ORUFI07G05530, ORUFI07G05540, ORUFI07G05600, ORUFI07G05650, ORUFI07G05680, ORUFI07G05700, ORUFI07G05730,
ORUFI07G05800, ORUFI07G05810, ORUFI07G05820, ORUFI07G05830, ORUFI07G05840, ORUFI07G05850, ORUFI07G05880, ORUFI07G05900, ORUFI07G05940, ORUFI07G05950, ORUFI07G05980, ORUFI07G05990, ORUFI07G06050, ORUFI07G06080, ORUFI07G06120, ORUFI07G06130, ORUFI07G06150, ORUFI07G06160, ORUFI07G06170, ORUFI07G06190, ORUFI07G06240, ORUFI07G06250, ORUFI07G06260, ORUFI07G06270, ORUFI07G06310,
ORUFI07G06360, ORUFI07G06370, ORUFI07G06400, ORUFI07G06410, ORUFI07G06450, ORUFI07G06490, ORUFI07G06500, ORUFI07G06510, ORUFI07G06550, ORUFI07G06560, ORUFI07G06570, ORUFI07G06580, ORUFI07G06590, ORUFI07G06600, ORUFI07G06640, ORUFI07G06700, ORUFI07G06740, ORUFI07G06780, ORUFI07G06790, ORUFI07G06800, ORUFI07G06820, ORUFI07G06860, ORUFI07G06880, ORUFI07G06900, ORUFI07G06920,
ORUFI07G06950, ORUFI07G06990, ORUFI07G07000, ORUFI07G07050, ORUFI07G07100, ORUFI07G07110, ORUFI07G07130, ORUFI07G07150, ORUFI07G07160, ORUFI07G07170, ORUFI07G07180, ORUFI07G07200, ORUFI07G07220, ORUFI07G07240, ORUFI07G07250, ORUFI07G07300, ORUFI07G07340, ORUFI07G07390, ORUFI07G07400, ORUFI07G07430, ORUFI07G07440, ORUFI07G07490, ORUFI07G07500, ORUFI07G07560, ORUFI07G07570,
ORUFI07G07580, ORUFI07G07590, ORUFI07G07600, ORUFI07G07620, ORUFI07G07640, ORUFI07G07650, ORUFI07G07660, ORUFI07G07690, ORUFI07G07710, ORUFI07G07740, ORUFI07G07760, ORUFI07G07770, ORUFI07G07780, ORUFI07G07810, ORUFI07G07830, ORUFI07G07840, ORUFI07G07850, ORUFI07G07860, ORUFI07G07890, ORUFI07G07900, ORUFI07G07910, ORUFI07G07930, ORUFI07G07940, ORUFI07G07950, ORUFI07G07960,
ORUFI07G07970, ORUFI07G08030, ORUFI07G08070, ORUFI07G08080, ORUFI07G08090, ORUFI07G08110, ORUFI07G08250, ORUFI07G08320, ORUFI07G08350, ORUFI07G08400, ORUFI07G08440, ORUFI07G08450, ORUFI07G08460, ORUFI07G08470, ORUFI07G08480, ORUFI07G08490, ORUFI07G08520, ORUFI07G08530, ORUFI07G08560, ORUFI07G08600, ORUFI07G08610, ORUFI07G08620, ORUFI07G08650, ORUFI07G08660, ORUFI07G08680,
ORUFI07G08700, ORUFI07G08770, ORUFI07G08810, ORUFI07G08870, ORUFI07G08880, ORUFI07G08910, ORUFI07G08950, ORUFI07G08980, ORUFI07G09010, ORUFI07G09030, ORUFI07G09120, ORUFI07G09150, ORUFI07G09180, ORUFI07G09240, ORUFI07G09300, ORUFI07G09310, ORUFI07G09340, ORUFI07G09360, ORUFI07G09410, ORUFI07G09440, ORUFI07G09460, ORUFI07G09470, ORUFI07G09500, ORUFI07G09520, ORUFI07G09530,
ORUFI07G09580, ORUFI07G09630, ORUFI07G09700, ORUFI07G09710, ORUFI07G09730, ORUFI07G09740, ORUFI07G09750, ORUFI07G09790, ORUFI07G09840, ORUFI07G09890, ORUFI07G09970, ORUFI07G10070, ORUFI07G10090, ORUFI07G10150, ORUFI07G10160, ORUFI07G10170, ORUFI07G10190, ORUFI07G10230, ORUFI07G10260, ORUFI07G10290, ORUFI07G10340, ORUFI07G10360, ORUFI07G10380, ORUFI07G10420, ORUFI07G10440,
ORUFI07G10480, ORUFI07G10510, ORUFI07G10570, ORUFI07G10580, ORUFI07G10590, ORUFI07G10600, ORUFI07G10610, ORUFI07G10640, ORUFI07G10670, ORUFI07G10760, ORUFI07G10770, ORUFI07G10790, ORUFI07G10800, ORUFI07G10820, ORUFI07G10830, ORUFI07G10860, ORUFI07G10880, ORUFI07G10890, ORUFI07G10900, ORUFI07G10910, ORUFI07G10960, ORUFI07G10990, ORUFI07G11000, ORUFI07G11080, ORUFI07G11100,
ORUFI07G11140, ORUFI07G11160, ORUFI07G11170, ORUFI07G11180, ORUFI07G11210, ORUFI07G11230, ORUFI07G11250, ORUFI07G11280, ORUFI07G11290, ORUFI07G11310, ORUFI07G11330, ORUFI07G11350, ORUFI07G11390, ORUFI07G11400, ORUFI07G11440, ORUFI07G11460, ORUFI07G11480, ORUFI07G11490, ORUFI07G11540, ORUFI07G11560, ORUFI07G11600, ORUFI07G11620, ORUFI07G11640, ORUFI07G11650, ORUFI07G11660,
ORUFI07G11740, ORUFI07G11750, ORUFI07G11790, ORUFI07G11860, ORUFI07G11890, ORUFI07G11910, ORUFI07G12000, ORUFI07G12170, ORUFI07G12190, ORUFI07G12210, ORUFI07G12250, ORUFI07G12300, ORUFI07G12330, ORUFI07G12340, ORUFI07G12360, ORUFI07G12370, ORUFI07G12390, ORUFI07G12410, ORUFI07G12430, ORUFI07G12450, ORUFI07G12500, ORUFI07G12520, ORUFI07G12630, ORUFI07G12670, ORUFI07G12720,
ORUFI07G12770, ORUFI07G12790, ORUFI07G12910, ORUFI07G12940, ORUFI07G13010, ORUFI07G13020, ORUFI07G13040, ORUFI07G13100, ORUFI07G13120, ORUFI07G13130, ORUFI07G13140, ORUFI07G13150, ORUFI07G13190, ORUFI07G13200, ORUFI07G13210, ORUFI07G13220, ORUFI07G13230, ORUFI07G13320, ORUFI07G13350, ORUFI07G13430, ORUFI07G13460, ORUFI07G13490, ORUFI07G13510, ORUFI07G13520, ORUFI07G13530,
ORUFI07G13580, ORUFI07G13600, ORUFI07G13650, ORUFI07G13660, ORUFI07G13670, ORUFI07G13730, ORUFI07G13800, ORUFI07G13810, ORUFI07G13820, ORUFI07G13830, ORUFI07G13850, ORUFI07G13890, ORUFI07G13900, ORUFI07G13950, ORUFI07G13970, ORUFI07G13980, ORUFI07G14010, ORUFI07G14020, ORUFI07G14040, ORUFI07G14050, ORUFI07G14070, ORUFI07G14080, ORUFI07G14090, ORUFI07G14130, ORUFI07G14160,
ORUFI07G14210, ORUFI07G14250, ORUFI07G14260, ORUFI07G14280, ORUFI07G14320, ORUFI07G14330, ORUFI07G14410, ORUFI07G14420, ORUFI07G14530, ORUFI07G14590, ORUFI07G14600, ORUFI07G14630, ORUFI07G14650, ORUFI07G14690, ORUFI07G14720, ORUFI07G14730, ORUFI07G14830, ORUFI07G14840, ORUFI07G14850, ORUFI07G14860, ORUFI07G14870, ORUFI07G14890, ORUFI07G14900, ORUFI07G14950, ORUFI07G14980,
ORUFI07G14990, ORUFI07G15020, ORUFI07G15030, ORUFI07G15040, ORUFI07G15080, ORUFI07G15090, ORUFI07G15100, ORUFI07G15110, ORUFI07G15120, ORUFI07G15140, ORUFI07G15190, ORUFI07G15200, ORUFI07G15210, ORUFI07G15320, ORUFI07G15450, ORUFI07G15480, ORUFI07G15490, ORUFI07G15510, ORUFI07G15530, ORUFI07G15580, ORUFI07G15640, ORUFI07G15660, ORUFI07G15760, ORUFI07G15800, ORUFI07G15810,
ORUFI07G15820, ORUFI07G15850, ORUFI07G15880, ORUFI07G16010, ORUFI07G16020, ORUFI07G16030, ORUFI07G16060, ORUFI07G16070, ORUFI07G16080, ORUFI07G16140, ORUFI07G16170, ORUFI07G16180, ORUFI07G16200, ORUFI07G16210, ORUFI07G16220, ORUFI07G16240, ORUFI07G16270, ORUFI07G16290, ORUFI07G16310, ORUFI07G16340, ORUFI07G16380, ORUFI07G16410, ORUFI07G16470, ORUFI07G16480, ORUFI07G16500,
ORUFI07G16520, ORUFI07G16530, ORUFI07G16570, ORUFI07G16580, ORUFI07G16590, ORUFI07G16600, ORUFI07G16610, ORUFI07G16630, ORUFI07G16640, ORUFI07G16690, ORUFI07G16710, ORUFI07G16720, ORUFI07G16730, ORUFI07G16750, ORUFI07G16770, ORUFI07G16790, ORUFI07G16820, ORUFI07G16850, ORUFI07G16880, ORUFI07G16960, ORUFI07G17020, ORUFI07G17030, ORUFI07G17080, ORUFI07G17100, ORUFI07G17130,
ORUFI07G17160, ORUFI07G17170, ORUFI07G17260, ORUFI07G17320, ORUFI07G17370, ORUFI07G17400, ORUFI07G17470, ORUFI07G17490, ORUFI07G17500, ORUFI07G17570, ORUFI07G17590, ORUFI07G17620, ORUFI07G17660, ORUFI07G17670, ORUFI07G17720, ORUFI07G17740, ORUFI07G17760, ORUFI07G17770, ORUFI07G17820, ORUFI07G17870, ORUFI07G17900, ORUFI07G17910, ORUFI07G17930, ORUFI07G17950, ORUFI07G17970,
ORUFI07G18040, ORUFI07G18190, ORUFI07G18200, ORUFI07G18210, ORUFI07G18230, ORUFI07G18260, ORUFI07G18270, ORUFI07G18300, ORUFI07G18350, ORUFI07G18370, ORUFI07G18420, ORUFI07G18450, ORUFI07G18460, ORUFI07G18520, ORUFI07G18550, ORUFI07G18580, ORUFI07G18600, ORUFI07G18610, ORUFI07G18630, ORUFI07G18660, ORUFI07G18700, ORUFI07G18720, ORUFI07G18820, ORUFI07G18840, ORUFI07G18850,
ORUFI07G18900, ORUFI07G18910, ORUFI07G18970, ORUFI07G19000, ORUFI07G19030, ORUFI07G19050, ORUFI07G19070, ORUFI07G19080, ORUFI07G19110, ORUFI07G19130, ORUFI07G19160, ORUFI07G19180, ORUFI07G19190, ORUFI07G19220, ORUFI07G19230, ORUFI07G19240, ORUFI07G19260, ORUFI07G19290, ORUFI07G19300, ORUFI07G19330, ORUFI07G19340, ORUFI07G19380, ORUFI07G19390, ORUFI07G19470, ORUFI07G19490,
ORUFI07G19530, ORUFI07G19580, ORUFI07G19600, ORUFI07G19630, ORUFI07G19650, ORUFI07G19700, ORUFI07G19710, ORUFI07G19720, ORUFI07G19730, ORUFI07G19750, ORUFI07G19800, ORUFI07G19850, ORUFI07G19920, ORUFI07G19950, ORUFI07G19960, ORUFI07G19970, ORUFI07G19980, ORUFI07G19990, ORUFI07G20010, ORUFI07G20050, ORUFI07G20070, ORUFI07G20090, ORUFI07G20110, ORUFI07G20120, ORUFI07G20150,
ORUFI07G20240, ORUFI07G20250, ORUFI07G20270, ORUFI07G20300, ORUFI07G20370, ORUFI07G20380, ORUFI07G20400, ORUFI07G20430, ORUFI07G20440, ORUFI07G20540, ORUFI07G20580, ORUFI07G20630, ORUFI07G20700, ORUFI07G20710, ORUFI07G20760, ORUFI07G20770, ORUFI07G20790, ORUFI07G20830, ORUFI07G20890, ORUFI07G20900, ORUFI07G20910, ORUFI07G20930, ORUFI07G20940, ORUFI07G21000, ORUFI07G21010,
ORUFI07G21050, ORUFI07G21090, ORUFI07G21120, ORUFI07G21180, ORUFI07G21190, ORUFI07G21210, ORUFI07G21220, ORUFI07G21230, ORUFI07G21280, ORUFI07G21290, ORUFI07G21300, ORUFI07G21320, ORUFI07G21370, ORUFI07G21400, ORUFI07G21440, ORUFI07G21470, ORUFI07G21490, ORUFI07G21520, ORUFI07G21530, ORUFI07G21610, ORUFI07G21640, ORUFI07G21660, ORUFI07G21710, ORUFI07G21730, ORUFI07G21750,
ORUFI07G21770, ORUFI07G21780, ORUFI07G21810, ORUFI07G21830, ORUFI07G21880, ORUFI07G21890, ORUFI07G21900, ORUFI07G21920, ORUFI07G21930, ORUFI07G22010, ORUFI07G22030, ORUFI07G22050, ORUFI07G22060, ORUFI07G22090, ORUFI07G22120, ORUFI07G22140, ORUFI07G22150, ORUFI07G22190, ORUFI07G22200, ORUFI07G22220, ORUFI07G22230, ORUFI07G22240, ORUFI07G22250, ORUFI07G22260, ORUFI07G22280,
ORUFI07G22310, ORUFI07G22320, ORUFI07G22330, ORUFI07G22370, ORUFI07G22420, ORUFI07G22440, ORUFI07G22480, ORUFI07G22490, ORUFI07G22500, ORUFI07G22510, ORUFI07G22520, ORUFI07G22550, ORUFI07G22570, ORUFI07G22580, ORUFI07G22630, ORUFI07G22640, ORUFI07G22650, ORUFI07G22700, ORUFI07G22720, ORUFI07G22740, ORUFI07G22750, ORUFI07G22760, ORUFI07G22810, ORUFI07G22820, ORUFI07G22870,
ORUFI07G22890, ORUFI07G22900, ORUFI07G22920, ORUFI07G22930, ORUFI07G22940, ORUFI07G22950, ORUFI07G22960, ORUFI07G22970, ORUFI07G22980, ORUFI07G23070, ORUFI07G23150, ORUFI07G23180, ORUFI07G23190, ORUFI07G23200, ORUFI07G23250, ORUFI07G23280, ORUFI07G23300, ORUFI07G23310, ORUFI07G23320, ORUFI07G23330, ORUFI07G23340, ORUFI07G23360, ORUFI07G23370, ORUFI07G23380, ORUFI07G23460,
ORUFI07G23480, ORUFI07G23560, ORUFI07G23600, ORUFI07G23630, ORUFI07G23640, ORUFI07G23650, ORUFI07G23660, ORUFI07G23700, ORUFI07G23710, ORUFI07G23740, ORUFI07G23750, ORUFI07G23760, ORUFI07G23790, ORUFI07G23830, ORUFI07G23870, ORUFI07G23890, ORUFI07G23900, ORUFI07G23920, ORUFI07G23960, ORUFI07G23980, ORUFI07G24010, ORUFI07G24020, ORUFI07G24030, ORUFI07G24040, ORUFI07G24050,
ORUFI07G24060, ORUFI07G24100, ORUFI07G24110, ORUFI07G24140, ORUFI07G24170, ORUFI07G24180, ORUFI07G24240, ORUFI07G24270, ORUFI07G24300, ORUFI07G24390, ORUFI07G24400, ORUFI07G24430, ORUFI07G24440, ORUFI07G24470, ORUFI07G24480, ORUFI07G24490, ORUFI07G24510, ORUFI07G24560, ORUFI07G24610, ORUFI07G24620, ORUFI07G24630, ORUFI07G24650, ORUFI07G24670, ORUFI07G24680, ORUFI07G24760,
ORUFI07G24780, ORUFI07G24790, ORUFI07G24810, ORUFI07G24840, ORUFI07G24910, ORUFI07G24950, ORUFI07G24960, ORUFI07G24970, ORUFI07G25020, ORUFI07G25050, ORUFI07G25060, ORUFI07G25070, ORUFI07G25150, ORUFI07G25190, ORUFI07G25220, ORUFI07G25240, ORUFI07G25250, ORUFI07G25260, ORUFI07G25280, ORUFI07G25290, ORUFI07G25320, ORUFI07G25330, ORUFI07G25360, ORUFI07G25380, ORUFI07G25390,
ORUFI07G25410, ORUFI07G25420, ORUFI07G25440, ORUFI07G25460, ORUFI07G25480, ORUFI07G25490, ORUFI07G25500, ORUFI07G25550, ORUFI07G25560, ORUFI07G25600, ORUFI07G25710, ORUFI07G25790, ORUFI07G25800, ORUFI07G25870, ORUFI07G25900, ORUFI07G25920, ORUFI07G25940, ORUFI07G25960, ORUFI07G25970, ORUFI07G25980, ORUFI07G25990, ORUFI07G26000, ORUFI07G26010, ORUFI07G26020, ORUFI07G26050,
ORUFI07G26090, ORUFI07G26120, ORUFI07G26130, ORUFI07G26140, ORUFI07G26150, ORUFI07G26170, ORUFI07G26210, ORUFI07G26220, ORUFI07G26230, ORUFI07G26240, ORUFI07G26280, ORUFI07G26290, ORUFI07G26310, ORUFI07G26320, ORUFI07G26330, ORUFI07G26350, ORUFI07G26360, ORUFI07G26390, ORUFI07G26400, ORUFI07G26430, ORUFI07G26450, ORUFI07G26530, ORUFI07G26540, ORUFI07G26580, ORUFI07G26600,
ORUFI07G26670, ORUFI07G26680, ORUFI07G26750, ORUFI07G26760, ORUFI07G26770, ORUFI07G26790, ORUFI07G26800, ORUFI07G26840, ORUFI07G26850, ORUFI07G26890, ORUFI07G26900, ORUFI07G26950, ORUFI07G27000, ORUFI07G27020, ORUFI07G27060, ORUFI07G27070, ORUFI07G27110, ORUFI07G27230, ORUFI07G27240, ORUFI07G27250, ORUFI07G27270, ORUFI07G27310, ORUFI07G27390, ORUFI07G27410, ORUFI07G27430,
ORUFI07G27470, ORUFI07G27480, ORUFI07G27530, ORUFI07G27610, ORUFI07G27620, ORUFI07G27660, ORUFI07G27780, ORUFI07G27850, ORUFI07G27860, ORUFI07G27890, ORUFI07G27940, ORUFI07G27950, ORUFI07G27970, ORUFI07G27990, ORUFI07G28000, ORUFI07G28060, ORUFI07G28070, ORUFI07G28100, ORUFI07G28120, ORUFI07G28130, ORUFI07G28160, ORUFI07G28170, ORUFI07G28200, ORUFI07G28210, ORUFI07G28230,
ORUFI07G28260, ORUFI07G28310, ORUFI07G28330, ORUFI07G28370, ORUFI07G28390, ORUFI07G28440, ORUFI08G00070, ORUFI08G00100, ORUFI08G00110, ORUFI08G00120, ORUFI08G00130, ORUFI08G00190, ORUFI08G00240, ORUFI08G00270, ORUFI08G00280, ORUFI08G00320, ORUFI08G00340, ORUFI08G00420, ORUFI08G00440, ORUFI08G00480, ORUFI08G00580, ORUFI08G00590, ORUFI08G00600, ORUFI08G00620, ORUFI08G00630,
ORUFI08G00640, ORUFI08G00650, ORUFI08G00700, ORUFI08G00760, ORUFI08G00770, ORUFI08G00790, ORUFI08G00800, ORUFI08G00810, ORUFI08G00820, ORUFI08G00870, ORUFI08G00910, ORUFI08G00920, ORUFI08G00960, ORUFI08G00970, ORUFI08G01010, ORUFI08G01030, ORUFI08G01050, ORUFI08G01060, ORUFI08G01080, ORUFI08G01120, ORUFI08G01140, ORUFI08G01180, ORUFI08G01190, ORUFI08G01200, ORUFI08G01210,
ORUFI08G01250, ORUFI08G01280, ORUFI08G01340, ORUFI08G01350, ORUFI08G01380, ORUFI08G01390, ORUFI08G01420, ORUFI08G01450, ORUFI08G01470, ORUFI08G01480, ORUFI08G01510, ORUFI08G01530, ORUFI08G01540, ORUFI08G01570, ORUFI08G01580, ORUFI08G01670, ORUFI08G01750, ORUFI08G01910, ORUFI08G01940, ORUFI08G01980, ORUFI08G01990, ORUFI08G02010, ORUFI08G02020, ORUFI08G02040, ORUFI08G02060,
ORUFI08G02070, ORUFI08G02080, ORUFI08G02100, ORUFI08G02110, ORUFI08G02120, ORUFI08G02170, ORUFI08G02200, ORUFI08G02230, ORUFI08G02260, ORUFI08G02270, ORUFI08G02310, ORUFI08G02360, ORUFI08G02390, ORUFI08G02400, ORUFI08G02430, ORUFI08G02450, ORUFI08G02510, ORUFI08G02580, ORUFI08G02590, ORUFI08G02610, ORUFI08G02620, ORUFI08G02650, ORUFI08G02700, ORUFI08G02710, ORUFI08G02740,
ORUFI08G02810, ORUFI08G02820, ORUFI08G02830, ORUFI08G02840, ORUFI08G02880, ORUFI08G02890, ORUFI08G02900, ORUFI08G02930, ORUFI08G02960, ORUFI08G02980, ORUFI08G02990, ORUFI08G03010, ORUFI08G03030, ORUFI08G03070, ORUFI08G03090, ORUFI08G03120, ORUFI08G03140, ORUFI08G03200, ORUFI08G03360, ORUFI08G03370, ORUFI08G03390, ORUFI08G03400, ORUFI08G03440, ORUFI08G03480, ORUFI08G03490,
ORUFI08G03510, ORUFI08G03540, ORUFI08G03550, ORUFI08G03590, ORUFI08G03600, ORUFI08G03610, ORUFI08G03630, ORUFI08G03650, ORUFI08G03660, ORUFI08G03680, ORUFI08G03710, ORUFI08G03730, ORUFI08G03770, ORUFI08G03780, ORUFI08G03790, ORUFI08G03810, ORUFI08G03860, ORUFI08G03900, ORUFI08G03920, ORUFI08G03930, ORUFI08G03940, ORUFI08G03970, ORUFI08G03980, ORUFI08G04030, ORUFI08G04060,
ORUFI08G04110, ORUFI08G04140, ORUFI08G04190, ORUFI08G04210, ORUFI08G04220, ORUFI08G04230, ORUFI08G04270, ORUFI08G04290, ORUFI08G04300, ORUFI08G04310, ORUFI08G04350, ORUFI08G04370, ORUFI08G04380, ORUFI08G04390, ORUFI08G04430, ORUFI08G04450, ORUFI08G04460, ORUFI08G04520, ORUFI08G04530, ORUFI08G04570, ORUFI08G04590, ORUFI08G04610, ORUFI08G04670, ORUFI08G04680, ORUFI08G04770,
ORUFI08G04780, ORUFI08G04820, ORUFI08G04830, ORUFI08G04840, ORUFI08G04850, ORUFI08G04890, ORUFI08G04920, ORUFI08G04980, ORUFI08G05060, ORUFI08G05100, ORUFI08G05110, ORUFI08G05120, ORUFI08G05160, ORUFI08G05180, ORUFI08G05270, ORUFI08G05310, ORUFI08G05320, ORUFI08G05330, ORUFI08G05340, ORUFI08G05370, ORUFI08G05400, ORUFI08G05430, ORUFI08G05440, ORUFI08G05450, ORUFI08G05470,
ORUFI08G05490, ORUFI08G05540, ORUFI08G05580, ORUFI08G05600, ORUFI08G05660, ORUFI08G05680, ORUFI08G05700, ORUFI08G05710, ORUFI08G05730, ORUFI08G05820, ORUFI08G05840, ORUFI08G05850, ORUFI08G05880, ORUFI08G05900, ORUFI08G05990, ORUFI08G06020, ORUFI08G06030, ORUFI08G06130, ORUFI08G06190, ORUFI08G06270, ORUFI08G06310, ORUFI08G06360, ORUFI08G06450, ORUFI08G06480, ORUFI08G06540,
ORUFI08G06560, ORUFI08G06570, ORUFI08G06610, ORUFI08G06650, ORUFI08G06680, ORUFI08G06690, ORUFI08G06700, ORUFI08G06730, ORUFI08G06740, ORUFI08G06810, ORUFI08G06920, ORUFI08G06980, ORUFI08G07020, ORUFI08G07060, ORUFI08G07080, ORUFI08G07090, ORUFI08G07160, ORUFI08G07180, ORUFI08G07190, ORUFI08G07270, ORUFI08G07280, ORUFI08G07350, ORUFI08G07390, ORUFI08G07490, ORUFI08G07550,
ORUFI08G07560, ORUFI08G07600, ORUFI08G07620, ORUFI08G07650, ORUFI08G07750, ORUFI08G07810, ORUFI08G07870, ORUFI08G07900, ORUFI08G07920, ORUFI08G07940, ORUFI08G07980, ORUFI08G08000, ORUFI08G08010, ORUFI08G08040, ORUFI08G08080, ORUFI08G08130, ORUFI08G08200, ORUFI08G08230, ORUFI08G08240, ORUFI08G08260, ORUFI08G08310, ORUFI08G08370, ORUFI08G08380, ORUFI08G08410, ORUFI08G08430,
ORUFI08G08460, ORUFI08G08530, ORUFI08G08550, ORUFI08G08560, ORUFI08G08600, ORUFI08G08660, ORUFI08G08710, ORUFI08G08740, ORUFI08G08770, ORUFI08G08840, ORUFI08G08880, ORUFI08G08890, ORUFI08G08900, ORUFI08G08910, ORUFI08G08930, ORUFI08G08970, ORUFI08G09060, ORUFI08G09080, ORUFI08G09100, ORUFI08G09180, ORUFI08G09230, ORUFI08G09250, ORUFI08G09290, ORUFI08G09330, ORUFI08G09380,
ORUFI08G09430, ORUFI08G09440, ORUFI08G09510, ORUFI08G09540, ORUFI08G09570, ORUFI08G09580, ORUFI08G09590, ORUFI08G09600, ORUFI08G09610, ORUFI08G09620, ORUFI08G09670, ORUFI08G09700, ORUFI08G09710, ORUFI08G09740, ORUFI08G09750, ORUFI08G09760, ORUFI08G09770, ORUFI08G09780, ORUFI08G09800, ORUFI08G09810, ORUFI08G09830, ORUFI08G09860, ORUFI08G09870, ORUFI08G09900, ORUFI08G09920,
ORUFI08G09930, ORUFI08G10000, ORUFI08G10030, ORUFI08G10100, ORUFI08G10120, ORUFI08G10150, ORUFI08G10160, ORUFI08G10170, ORUFI08G10180, ORUFI08G10190, ORUFI08G10260, ORUFI08G10290, ORUFI08G10300, ORUFI08G10310, ORUFI08G10320, ORUFI08G10370, ORUFI08G10400, ORUFI08G10410, ORUFI08G10440, ORUFI08G10510, ORUFI08G10520, ORUFI08G10530, ORUFI08G10550, ORUFI08G10560, ORUFI08G10580
